One subsystem of Gut microbiome atlas model msp_0740, a genome-scale metabolic model of unclassified Lachnospiraceae (metagenomic species pangenome msp_0740): 3 reactions.
The model file names no subsystems; reactions are grouped by the subsystem or pathway that their identifiers have in BiGG, VMH, KEGG or MetaCyc, so a group may be only a fragment of its pathway.

1. L-Lysine carboxy-lyase, EC 4.1.1.18
   L-Lysine + H+ -> CO2 + Cadaverine  (cytosol)

2. 4-Trimethylammoniobutanal:NAD+ 1-oxidoreductase, EC 1.2.1.3, 1.2.1.47
   H2O + NAD + 4-Trimethylammoniobutanal -> NADH + 2 H+ + gamma-butyrobetaine  (cytosol)

3. 5,10-Methylenetetrahydrofolate:glycine hydroxymethyltransferase, EC 2.1.2.1, 4.1.2.-
   Glycine + 4-Trimethylammoniobutanal <-> 3-Hydroxy-N6,N6,N6-trimethyl-L-lysine  (cytosol)

Subsystem: Lysine degradation